Entner-Doudoroff pathway in Sphingomonas populi

Class: Carbohydrate metabolism. Proteins placed by automatic annotation (unreviewed entries).

Member: phosphogluconate dehydratase (EC 4.2.1.12). Genes: edd (EWE75_00930, A0A4Q6Y8J8)
  6-phospho-D-gluconate = 2-dehydro-3-deoxy-6-phospho-D-gluconate + H2O [RHEA:17277]
